A KEGG organism pathway
Organism: Bradyrhizobium japonicum E109 (Prokaryotes > Bacteria > Alphaproteobacteria > Bradyrhizobium)
Genes are placed on KEGG's reference pathway by orthology. The organism may not use every step.

Reaction sequence 1
Step 1: Pyruvate => (S)-2-Acetolactate. (S)-2-Acetolactate + CO2 <=> 2 Pyruvate (R00226, EC 2.2.1.6). Catalysed by acetolactate synthase I/II/III large subunit: RN69_14310, RN69_32985, RN69_10585, RN69_28080, RN69_12655; acetolactate synthase I/III small subunit: RN69_14320.
Step 2: (S)-2-Acetolactate <=> 3-Hydroxy-3-methyl-2-oxobutanoic acid (R05071, EC 1.1.1.86). Catalysed by ketol-acid reductoisomerase: RN69_14340.
Step 3: 3-Hydroxy-3-methyl-2-oxobutanoic acid <=> (R)-2,3-Dihydroxy-3-methylbutanoate. (R)-2,3-Dihydroxy-3-methylbutanoate + NADP+ <=> 3-Hydroxy-3-methyl-2-oxobutanoic acid + NADPH + H+ (R04440, EC 1.1.1.86). Catalysed by ketol-acid reductoisomerase: RN69_14340.
* Alternative to steps 2-3: (S)-2-Acetolactate => (R)-2,3-Dihydroxy-3-methylbutanoate. (R)-2,3-Dihydroxy-3-methylbutanoate + NADP+ <=> (S)-2-Acetolactate + NADPH + H+ (R04439, EC 1.1.1.86). Catalysed by ketol-acid reductoisomerase: RN69_14340.
Step 4: (R)-2,3-Dihydroxy-3-methylbutanoate => 3-Methyl-2-oxobutanoic acid. (R)-2,3-Dihydroxy-3-methylbutanoate <=> 3-Methyl-2-oxobutanoic acid + H2O (R04441, EC 4.2.1.9). Catalysed by dihydroxy-acid dehydratase: RN69_25090, RN69_24145, RN69_17535.
Step 5: 3-Methyl-2-oxobutanoic acid => L-Valine. L-Valine + 2-Oxoglutarate <=> 3-Methyl-2-oxobutanoic acid + L-Glutamate (R01214, EC 2.6.1.42). Catalysed by branched-chain amino acid aminotransferase: RN69_01190, RN69_09040.
Step 6: New starting compound: 2-Oxobutanoate => (S)-2-Aceto-2-hydroxybutanoate. Pyruvate + 2-Oxobutanoate <=> (S)-2-Aceto-2-hydroxybutanoate + CO2 (R08648, EC 2.2.1.6). Catalysed by acetolactate synthase I/II/III large subunit: RN69_14310, RN69_32985, RN69_10585, RN69_28080, RN69_12655; acetolactate synthase I/III small subunit: RN69_14320.
Step 7: (S)-2-Aceto-2-hydroxybutanoate <=> (R)-3-Hydroxy-3-methyl-2-oxopentanoate (R05069, EC 1.1.1.86). Catalysed by ketol-acid reductoisomerase: RN69_14340.
Step 8: (R)-3-Hydroxy-3-methyl-2-oxopentanoate <=> (R)-2,3-Dihydroxy-3-methylpentanoate. (R)-2,3-Dihydroxy-3-methylpentanoate + NADP+ <=> (R)-3-Hydroxy-3-methyl-2-oxopentanoate + NADPH + H+ (R05068, EC 1.1.1.86). Catalysed by ketol-acid reductoisomerase: RN69_14340.
Step 9: (R)-2,3-Dihydroxy-3-methylpentanoate => (S)-3-Methyl-2-oxopentanoic acid. (R)-2,3-Dihydroxy-3-methylpentanoate <=> (S)-3-Methyl-2-oxopentanoic acid + H2O (R05070, EC 4.2.1.9). Catalysed by dihydroxy-acid dehydratase: RN69_25090, RN69_24145, RN69_17535.
Step 10: (S)-3-Methyl-2-oxopentanoic acid => L-Isoleucine. L-Isoleucine + 2-Oxoglutarate <=> (S)-3-Methyl-2-oxopentanoic acid + L-Glutamate (R02199, EC 2.6.1.42). Catalysed by branched-chain amino acid aminotransferase: RN69_01190, RN69_09040.

Reaction sequence 2
Step 1: 3-Methyl-2-oxobutanoic acid + Acetyl-CoA => alpha-Isopropylmalate. alpha-Isopropylmalate + CoA <=> Acetyl-CoA + 3-Methyl-2-oxobutanoic acid + H2O (R01213, EC 2.3.3.13). Catalysed by 2-isopropylmalate synthase: RN69_14725, RN69_29405.
Step 2: alpha-Isopropylmalate <=> (2R,3S)-3-Isopropylmalate. alpha-Isopropylmalate <=> 2-Isopropylmaleate + H2O (R03968, EC 4.2.1.33). Catalysed by 3-isopropylmalate/(R)-2-methylmalate dehydratase large subunit: RN69_01805, RN69_19070, RN69_02210; 3-isopropylmalate/(R)-2-methylmalate dehydratase small subunit: RN69_01800, RN69_19065, RN69_02255. Then: (2R,3S)-3-Isopropylmalate <=> 2-Isopropylmaleate + H2O (R04001, EC 4.2.1.33). Catalysed by 3-isopropylmalate/(R)-2-methylmalate dehydratase large subunit: RN69_01805, RN69_19070, RN69_02210; 3-isopropylmalate/(R)-2-methylmalate dehydratase small subunit: RN69_01800, RN69_19065, RN69_02255.
Step 3: (2R,3S)-3-Isopropylmalate => 4-Methyl-2-oxopentanoate. (2R,3S)-3-Isopropylmalate + NAD+ <=> (2S)-2-Isopropyl-3-oxosuccinate + NADH + H+ (R04426, EC 1.1.1.85). Catalysed by 3-isopropylmalate dehydrogenase: RN69_01795, RN69_02305, RN69_33900, RN69_34130. Then: 4-Methyl-2-oxopentanoate + CO2 <=> (2S)-2-Isopropyl-3-oxosuccinate (R01652). Non-enzymatic.

Reaction sequence 3 (genes listed for only part of it)
Step 1: Pyruvate => (R)-2-Methylmalate. Reaction R07399. No gene is listed for this step.
Step 2: (R)-2-Methylmalate => 2-Methylmaleate. (R)-2-Methylmalate <=> 2-Methylmaleate + H2O (R03896, EC 4.2.1.35). Catalysed by 3-isopropylmalate/(R)-2-methylmalate dehydratase large subunit: RN69_01805, RN69_19070, RN69_02210; 3-isopropylmalate/(R)-2-methylmalate dehydratase small subunit: RN69_01800, RN69_19065, RN69_02255.
Step 3: 2-Methylmaleate => D-erythro-3-Methylmalate. 2-Methylmaleate + H2O <=> D-erythro-3-Methylmalate (R03898, EC 4.2.1.35). Catalysed by 3-isopropylmalate/(R)-2-methylmalate dehydratase large subunit: RN69_01805, RN69_19070, RN69_02210; 3-isopropylmalate/(R)-2-methylmalate dehydratase small subunit: RN69_01800, RN69_19065, RN69_02255.
Step 4: D-erythro-3-Methylmalate => 2-Oxobutanoate. 2-Oxobutanoate + CO2 + NADH + H+ <=> D-erythro-3-Methylmalate + NAD+ (R00994, EC 1.1.1.85). Catalysed by 3-isopropylmalate dehydrogenase: RN69_01795, RN69_02305, RN69_33900, RN69_34130.

Further reactions
* L-Threonine => 2-Oxobutanoate. L-Threonine <=> 2-Oxobutanoate + Ammonia (R00996, EC 4.3.1.19). Catalysed by threonine dehydratase: RN69_24315, RN69_14315, RN69_18475.
* L-Leucine <=> 4-Methyl-2-oxopentanoate. L-Leucine + 2-Oxoglutarate <=> 4-Methyl-2-oxopentanoate + L-Glutamate (R01090, EC 2.6.1.42). Catalysed by branched-chain amino acid aminotransferase: RN69_01190, RN69_09040.

Name of this pathway: Valine, leucine and isoleucine biosynthesis - Bradyrhizobium japonicum E109
KEGG pathway bjp00290
Class: Metabolism > Amino acid metabolism

Modules complete in this genome
* Valine/isoleucine biosynthesis, pyruvate => valine / 2-oxobutanoate => isoleucine (M00019)
* Isoleucine biosynthesis, threonine => 2-oxobutanoate => isoleucine (M00570)
* Leucine biosynthesis, 2-oxoisovalerate => 2-oxoisocaproate (M00432)
